MapMan bin: RNA processing > ribonuclease activities > RNA-dependent RNase P complex > component RPP14/POP5
Species: Avicennia marina
Database: MapMan bin assignment (PLAZA 5.0)
Identifier: 16.6.3.5
Parent bin: RNA processing > ribonuclease activities > RNA-dependent RNase P complex

Genes assigned to this bin (1):
- MSTRG.26955
